Organism: Marilutibacter aestuarii. Proteins placed by automatic annotation (unreviewed entries).

Sub-pathway: 3-deoxy-D-manno-octulosonate from D-ribulose 5-phosphate
Step 2 of 3: 3-deoxy-8-phosphooctulonate synthase (EC 2.5.1.55). Genes: kdsA (FKV25_08905, A0A508A9D7)
  D-arabinose 5-phosphate + phosphoenolpyruvate + H2O = 3-deoxy-alpha-D-manno-2-octulosonate-8-phosphate + phosphate [RHEA:14053]

Pathway: 3-deoxy-D-manno-octulosonate biosynthesis (carbohydrate biosynthesis) in Marilutibacter aestuarii.
